# Protein biosynthesis > mRNA quality control > NMD Nonsense-Mediated Decay > eRF1-eRF3 aberrant mRNA detection complex

Organism: Sequoiadendron giganteum
Source: MapMan bin assignment (PLAZA 5.0)

Protein biosynthesis > mRNA quality control > NMD Nonsense-Mediated Decay > eRF1-eRF3 aberrant mRNA detection complex > component eRF1 (1):
SEGI_02591

Protein biosynthesis > mRNA quality control > NMD Nonsense-Mediated Decay > eRF1-eRF3 aberrant mRNA detection complex > GTPase component eRF3 (1):
SEGI_30585

Identifier: 17.3.2.1
Parent bin: Protein biosynthesis > mRNA quality control > NMD Nonsense-Mediated Decay
Child terms with annotated genes: Protein biosynthesis > mRNA quality control > NMD Nonsense-Mediated Decay > eRF1-eRF3 aberrant mRNA detection complex > component eRF1 (1); Protein biosynthesis > mRNA quality control > NMD Nonsense-Mediated Decay > eRF1-eRF3 aberrant mRNA detection complex > GTPase component eRF3 (1)
